Clusters of the STRING functional association network
Organism: Citrus sinensis

Mixed, incl. Plant defense, and Disease resistance protein, plants: A0A067D166, A0A067D2H7, A0A067D417, A0A067D4Q9, A0A067D5I3, A0A067D6E1, A0A067D9F9, A0A067DA03, A0A067DB39, A0A067DB74, A0A067DBD6, A0A067DD86, A0A067DGJ7, A0A067DGM3, A0A067DJ22, A0A067DJ33, A0A067DKQ9, A0A067DNB7, A0A067DPG3, A0A067DTN2, A0A067DU98, A0A067DW01, A0A067DWY7, A0A067DZI8, A0A067E2V4, A0A067E7Y9, A0A067E809, A0A067E903, A0A067ECS8, A0A067EEI7, A0A067EG11, A0A067EJZ3, A0A067ELM8, A0A067EQF9, A0A067ETM4, A0A067EVL6, A0A067EWK9, A0A067EX06, A0A067EXK6, A0A067F1A8, A0A067F563, A0A067F5Z7, A0A067F7R8, A0A067FKM2, A0A067FPB4, A0A067FPE5, A0A067G101, A0A067G2G4, A0A067G368, A0A067GDN7, A0A067GFH4, A0A067GFY8, A0A067GLL5, A0A067GPV5, A0A067GZU9, A0A067H406
Mixed, incl. Plant defense, and Disease resistance protein, plants: A0A067D166, A0A067D2H7, A0A067D417, A0A067D5I3, A0A067D6E1, A0A067D9F9, A0A067DB39, A0A067DB74, A0A067DD86, A0A067DGJ7, A0A067DGM3, A0A067DJ22, A0A067DNB7, A0A067DPG3, A0A067DTN2, A0A067DU98, A0A067DW01, A0A067DWY7, A0A067DZI8, A0A067E2V4, A0A067E7Y9, A0A067E809, A0A067E903, A0A067ECS8, A0A067EEI7, A0A067EG11, A0A067EJZ3, A0A067ELM8, A0A067EQF9, A0A067ETM4, A0A067EVL6, A0A067EWK9, A0A067EX06, A0A067EXK6, A0A067F1A8, A0A067F563, A0A067F5Z7, A0A067F7R8, A0A067FKM2, A0A067FPB4, A0A067FPE5, A0A067G101, A0A067G2G4, A0A067G368, A0A067GDN7, A0A067GFH4, A0A067GFY8, A0A067GLL5, A0A067GPV5, A0A067GZU9, A0A067H406
Regulation of mRNA polyadenylation, and HEAT repeat: A0A067FY60, A0A067GGW0, A0A067GII0, A0A067GUH7, A0A067GXG6
Mixed, incl. Virus X resistance protein-like, coiled-coil domain, and Nuclear factor related to kappa-B-binding protein: A0A067D166, A0A067D9F9, A0A067DGJ7, A0A067DW01, A0A067DWY7, A0A067E2V4, A0A067E809, A0A067E903, A0A067EG11, A0A067EJZ3, A0A067ELM8, A0A067EQF9, A0A067F1A8, A0A067FPB4, A0A067FPE5, A0A067G101, A0A067G2G4, A0A067G368, A0A067GDN7, A0A067GFH4, A0A067GFY8, A0A067GLL5, A0A067GPV5, A0A067GZU9, A0A067H406
Mostly uncharacterized, incl. FBD, and Lipid-binding: A0A067D166, A0A067D9F9, A0A067E2V4, A0A067ELM8, A0A067EQF9, A0A067FPE5, A0A067G101, A0A067G368, A0A067GDN7, A0A067GFH4, A0A067GFY8, A0A067GLL5, A0A067GPV5
Mixed, incl. FBD, and Lipid-binding: A0A067D166, A0A067D9F9, A0A067EQF9, A0A067G368, A0A067GFY8
Mixed, incl. Glycosyl transferase family 8, and Phloem protein 2: A0A067ELM8, A0A067G101, A0A067GDN7, A0A067GFH4, A0A067GPV5
Mixed, incl. Nuclear factor related to kappa-B-binding protein, and Phosphate-induced protein 1 conserved region: A0A067DWY7, A0A067E809, A0A067E903, A0A067EG11, A0A067EJZ3, A0A067F1A8, A0A067FPB4, A0A067G2G4, A0A067GZU9, A0A067H406
Mixed, incl. Nuclear factor related to kappa-B-binding protein, and Myb/SANT-like domain: A0A067E809, A0A067EJZ3, A0A067FPB4, A0A067G2G4, A0A067H406
Mixed, incl. Plant defense, and Protein of unknown function, DUF573: A0A067D2H7, A0A067D5I3, A0A067DB39, A0A067DB74, A0A067DD86, A0A067DGM3, A0A067DNB7, A0A067DTN2, A0A067DZI8, A0A067E7Y9, A0A067ECS8, A0A067EEI7, A0A067ETM4, A0A067EWK9, A0A067EX06, A0A067EXK6, A0A067F563, A0A067F5Z7, A0A067F7R8, A0A067FKM2
Mostly uncharacterized, incl. S-locus-specific glycoprotein/EP1, and Disease resistance protein, RPW8-like: A0A067D5I3, A0A067DB39, A0A067DB74, A0A067DD86, A0A067DNB7, A0A067DZI8, A0A067ECS8, A0A067ETM4, A0A067EWK9, A0A067F5Z7, A0A067FKM2
S-locus-specific glycoprotein/EP1, and Rx, N-terminal: A0A067D5I3, A0A067DNB7, A0A067ECS8, A0A067F5Z7, A0A067FKM2
Mixed, incl. Protein of unknown function, DUF573, and mRNA stabilization: A0A067DGM3, A0A067DTN2, A0A067EEI7, A0A067EX06, A0A067EXK6, A0A067F563
Mostly uncharacterized, incl. Lignin catabolic process, and Protein of unknown function DUF1645, plant: A0A067CYZ3, A0A067D7F8, A0A067DFG1, A0A067DHF9, A0A067DI06, A0A067DQ81, A0A067DS48, A0A067DSM2, A0A067DU80, A0A067E126, A0A067E1S9, A0A067E5P3, A0A067EEB7, A0A067EJY1, A0A067END2, A0A067ET51, A0A067EZ76, A0A067EZF6, A0A067F1T8, A0A067F9Z5, A0A067FAP9, A0A067FDT9, A0A067FG63, A0A067FS57, A0A067FVV6, A0A067FW95, A0A067FY11, A0A067FY77, A0A067FZA1, A0A067G3Z8, A0A067G5J9, A0A067G5S0, A0A067G8Z9, A0A067GCC8, A0A067GCL9, A0A067GEW9, A0A067GGR4, A0A067GTE6, A0A067GWC8, HAP3, A0A067H072, A0A067H0E4, A0A067H0K8, A0A067H1N9, A0A067H1V3, A0A067H2E7, A0A067H3I3, A0A067H3S7, A0A067H4X3, A0A067H620, A0A067H7P9, A0A067H844, A0A067HB49
Mostly uncharacterized, incl. Lignin catabolic process, and K-box region: A0A067CYZ3, A0A067D7F8, A0A067DHF9, A0A067DI06, A0A067DQ81, A0A067DSM2, A0A067DU80, A0A067E126, A0A067E5P3, A0A067EEB7, A0A067EJY1, A0A067ET51, A0A067EZ76, A0A067EZF6, A0A067F1T8, A0A067F9Z5, A0A067FAP9, A0A067FDT9, A0A067FS57, A0A067FVV6, A0A067FW95, A0A067FY11, A0A067FY77, A0A067FZA1, A0A067G3Z8, A0A067G5J9, A0A067G5S0, A0A067GCC8, A0A067GCL9, A0A067GEW9, A0A067GGR4, A0A067GTE6, HAP3, A0A067H072, A0A067H0E4, A0A067H0K8, A0A067H1N9, A0A067H1V3, A0A067H3I3, A0A067H4X3, A0A067H620, A0A067H7P9, A0A067H844, A0A067HB49
Mostly uncharacterized, incl. K-box region, and Lignin catabolic process: A0A067CYZ3, A0A067D7F8, A0A067DHF9, A0A067DI06, A0A067DSM2, A0A067E5P3, A0A067EJY1, A0A067ET51, A0A067EZ76, A0A067EZF6, A0A067FAP9, A0A067FDT9, A0A067FS57, A0A067FY11, A0A067FY77, A0A067G5J9, A0A067G5S0, A0A067GCC8, A0A067GCL9, HAP3, A0A067H0E4, A0A067H0K8, A0A067H1N9, A0A067H4X3, A0A067H620, A0A067H7P9, A0A067HB49
Mostly uncharacterized, incl. K-box region, and Storage protein: A0A067CYZ3, A0A067DHF9, A0A067DSM2, A0A067E5P3, A0A067EJY1, A0A067ET51, A0A067EZF6, A0A067FAP9, A0A067FDT9, A0A067FS57, A0A067FY77, A0A067G5J9, A0A067G5S0, A0A067GCC8, A0A067GCL9, HAP3, A0A067H0K8, A0A067H1N9, A0A067H4X3, A0A067H620, A0A067H7P9, A0A067HB49
Mostly uncharacterized, incl. Storage protein, and Nodulin-related protein 1/2: A0A067CYZ3, A0A067DHF9, A0A067E5P3, A0A067EJY1, A0A067ET51, A0A067EZF6, A0A067FAP9, A0A067FDT9, A0A067G5S0, A0A067GCC8, A0A067GCL9, HAP3, A0A067H0K8, A0A067H4X3, A0A067H7P9, A0A067HB49
Mixed, incl. Mitochondrial glycoprotein, and PORR family: A0A067CYZ3, A0A067E5P3, A0A067ET51, A0A067G5S0, A0A067GCC8, A0A067H7P9
Mixed, incl. Nodulin-related protein 1/2, and Protein of unknown function DUF1645, plant: A0A067EJY1, A0A067FAP9, A0A067FDT9, HAP3, A0A067H0K8, A0A067H4X3
Mixed, incl. K homology RNA-binding domain, and PTBP1-like, RNA recognition motif 2: A0A067D1L9, A0A067DIK9, A0A067DT91, A0A067ELR4, A0A067EQ34, A0A067ETV5, A0A067EU91, A0A067EUK7, A0A067EV68, A0A067F9Q1, A0A067FAM1, A0A067FHX1, A0A067G440, A0A067G4C4, A0A067G775, A0A067G825, A0A067GAQ4, A0A067GAQ8, A0A067GJ26, A0A067GQ84, A0A067GX42, A0A067GYM8, A0A067GZ79, A0A067H1A7, A0A067H5I8, A0A067HAP5, A0A067HC69, RRMP1
Mixed, incl. Cyclic phosphodiesterase, and Domain of unknown function DUF641, plant: A0A067FS57, A0A067FY77, A0A067G5J9, A0A067H1N9, A0A067H620
Mixed, incl. Anther dehiscence, and Thioredoxin-like ferredoxin: A0A067D7F8, A0A067DI06, A0A067EZ76, A0A067FY11, A0A067H0E4
Mostly uncharacterized, incl. FCS-Like Zinc finger 8/MARD1, and Plant calmodulin-binding domain: A0A067DQ81, A0A067DU80, A0A067E126, A0A067EEB7, A0A067F1T8, A0A067F9Z5, A0A067FVV6, A0A067FW95, A0A067FZA1, A0A067G3Z8, A0A067GEW9, A0A067GGR4, A0A067GTE6, A0A067H072, A0A067H1V3, A0A067H3I3, A0A067H844
Mixed, incl. PTBP1-like, RNA recognition motif 2, and K homology RNA-binding domain: A0A067DIK9, A0A067DT91, A0A067ELR4, A0A067EQ34, A0A067ETV5, A0A067EU91, A0A067EV68, A0A067F9Q1, A0A067FAM1, A0A067FHX1, A0A067G4C4, A0A067G775, A0A067G825, A0A067GAQ4, A0A067GAQ8, A0A067GQ84, A0A067GYM8, A0A067GZ79, A0A067H1A7, A0A067H5I8, A0A067HAP5, A0A067HC69, RRMP1
Mixed, incl. Plant calmodulin-binding domain, and Protein PHYTOCHROME KINASE SUBSTRATE: A0A067DQ81, A0A067DU80, A0A067E126, A0A067EEB7, A0A067FVV6, A0A067FW95, A0A067FZA1, A0A067GTE6, A0A067H1V3, A0A067H844
Mixed, incl. Plant calmodulin-binding domain, and Protein PHYTOCHROME KINASE SUBSTRATE: A0A067DU80, A0A067FVV6, A0A067FZA1, A0A067GTE6, A0A067H844
Mixed, incl. Copper ion binding: A0A067DQ81, A0A067E126, A0A067EEB7, A0A067FW95, A0A067H1V3
Mixed, incl. Protein of unknown function (DUF1645), and Actin filament binding: A0A067DFG1, A0A067E1S9, A0A067END2, A0A067G8Z9, A0A067H2E7
Mixed, incl. PTBP1-like, RNA recognition motif 2, and Zinc finger domain: A0A067DT91, A0A067ELR4, A0A067EQ34, A0A067ETV5, A0A067EU91, A0A067F9Q1, A0A067FHX1, A0A067G4C4, A0A067G775, A0A067G825, A0A067GAQ4, A0A067GQ84, A0A067GYM8, A0A067GZ79, A0A067H5I8, A0A067HAP5, A0A067HC69, RRMP1
Mostly uncharacterized, incl. Fatty acid transmembrane transport, and CorA, transmembrane region: A0A067D8P0, A0A067DC28, A0A067DEL7, A0A067DYN1, A0A067DZ57, A0A067DZK5, A0A067E2I2, A0A067EV07, A0A067EZN2, A0A067F4B0, A0A067FDY4, A0A067FHD7, A0A067FHT2, A0A067FNK9, A0A067FPR3, A0A067FT20, A0A067FYS7, A0A067G2V8, A0A067GN95, A0A067GRY1, A0A067GXY3
Mixed, incl. Fatty acid transmembrane transport, and CorA, transmembrane region: A0A067D8P0, A0A067DEL7, A0A067DZ57, A0A067DZK5, A0A067E2I2, A0A067EV07, A0A067F4B0, A0A067FHD7, A0A067FHT2, A0A067FYS7, A0A067GN95, A0A067GRY1, A0A067GXY3
Mixed, incl. Fatty acid transmembrane transport, and CorA, transmembrane region: A0A067D8P0, A0A067DZ57, A0A067DZK5, A0A067E2I2, A0A067EV07, A0A067F4B0, A0A067FYS7, A0A067GRY1
Transcription factor, K-box: A0A067DEL7, A0A067FHD7, A0A067FHT2, A0A067GN95, A0A067GXY3
Mixed, incl. Telomere maintenance in response to DNA damage, and Tetratricopeptide repeat: A0A067DYN1, A0A067FDY4, A0A067FPR3, A0A067FT20, A0A067G2V8
Mixed, incl. Cold shock domain, and PTBP1-like, RNA recognition motif 2: A0A067DT91, A0A067ELR4, A0A067EQ34, A0A067EU91, A0A067F9Q1, A0A067FHX1, A0A067G4C4, A0A067G775, A0A067G825, A0A067GQ84, A0A067GYM8, A0A067GZ79, A0A067HAP5
Mixed, incl. Uncharacterized membrane protein At3g27390-like, and NFD6/NOXY2-like: A0A067D006, A0A067E5D0, A0A067E5F1, A0A067E723, A0A067E7F3, A0A067EGQ3, A0A067EMI8, A0A067ESM2, A0A067FN21, A0A067GS18, A0A067GS87
Mixed, incl. NFD6/NOXY2-like, and Plant lipid transfer protein / seed storage protein / trypsin-alpha amylase inhibitor domain family: A0A067E5F1, A0A067EGQ3, A0A067EMI8, A0A067FN21, A0A067GS18
Mixed, incl. Cold shock domain, and Ubiquitin elongating factor core: A0A067DT91, A0A067EQ34, A0A067EU91, A0A067F9Q1, A0A067G775
Mixed, incl. Kelch repeat F-box protein SAGL1-like, and Protein of unknown function (DUF3537): A0A067EZZ9, A0A067F6U7, A0A067FJ46, A0A067FLZ8, A0A067GQB3, A0A067GQH5, A0A067H741
